Organism: Mesorhizobium wenxiniae. Proteins placed by automatic annotation (unreviewed entries).

Sub-pathway: betaine from betaine aldehyde
Step 1 of 1: betaine-aldehyde dehydrogenase (EC 1.2.1.8); choline dehydrogenase (EC 1.1.99.1). Genes: betA (CIT31_17925, A0A271KFG7)
  betaine aldehyde + NAD(+) + H2O = glycine betaine + NADH + 2 H(+) [RHEA:15305]
  choline + A = betaine aldehyde + AH2 [RHEA:17433]
Step 1 of 1: betaine-aldehyde dehydrogenase (EC 1.2.1.8). Genes: betB (CIT31_17930, A0A271KGR1)
  betaine aldehyde + NAD(+) + H2O = glycine betaine + NADH + 2 H(+) [RHEA:15305]
  betaine aldehyde + NADP(+) + H2O = glycine betaine + NADPH + 2 H(+) [RHEA:30067]

Not placed at a step:
Other members. Genes: betI (CIT31_17910, A0A271KEI5)

Pathway: betaine biosynthesis via choline pathway (amine and polyamine biosynthesis) in Mesorhizobium wenxiniae.
